XMP biosynthesis via de novo pathway in Microbacterium terrae

Class: Purine metabolism. Proteins placed by automatic annotation (unreviewed entries).

Sub-pathway: XMP from IMP
Step 1 of 1: IMP dehydrogenase (EC 1.1.1.205). Genes: guaB_2 (RS81_01481, A0A0M2H3D6)
  IMP + NAD(+) + H2O = XMP + NADH + H(+) [RHEA:11708]
